Pathway: Base excision repair - Flavobacterium magnum
KEGG pathway fmg03410
Organism: Flavobacterium magnum (Prokaryotes > Bacteria > Bacteroidota > Flavobacterium)
Derived from the reference map by orthology, which does not show that the pathway is active here.
Only part of this genome's gene assignments is listed here.
Class: Genetic Information Processing > Replication and repair

Base excision repair (BER) is the predominant DNA damage repair pathway for the processing of small base lesions, derived from oxidation and alkylation damages. BER is normally defined as DNA repair initiated by lesion-specific DNA glycosylases and completed by either of the two sub-pathways: short-patch BER where only one nucleotide is replaced and long-patch BER where 2-13 nucleotides are replaced. Each sub-pathway of BER relies on the formation of protein complexes that assemble at the site of the DNA lesion and facilitate repair in a coordinated fashion. This process of complex formation appears to provide an increase in specificity and efficiency to the BER pathway, thereby facilitating the maintenance of genome integrity by preventing the accumulation of highly toxic repair intermediates.

## Genes
* xth (HYN48_03435): exodeoxyribonuclease III [K01142; EC 3.1.11.2]
* xth (HYN48_09480): exodeoxyribonuclease III [K01142; EC 3.1.11.2]
* HYN48_02455: DNA-3-methyladenine glycosylase I [K01246; EC 3.2.2.20]
* HYN48_05080: DNA polymerase I [K02335; EC 2.7.7.7]
* mutY (HYN48_02590): A/G-specific adenine glycosylase [K03575; EC 3.2.2.31]
* recJ (HYN48_04100): single-stranded-DNA-specific exonuclease [K07462; EC 3.1.-.-]
